# Chromatin organisation > post-translational histone modification > histone deacetylation > HD1 histone deacetylase family > class-I histone deacetylase activities > HDA9-PWR deacetylation complex > component PWR

Organism: Olea europaea
Source: MapMan bin assignment (PLAZA 5.0)

Genes assigned to this bin (5):
- Oeu007399.2
- Oeu014390.1
- Oeu033854.1
- Oeu042736.1
- Oeu043931.1

Identifier: 12.3.2.1.1.1.2
Parent bin: Chromatin organisation > post-translational histone modification > histone deacetylation > HD1 histone deacetylase family > class-I histone deacetylase activities > HDA9-PWR deacetylation complex
